EMBL GEMs Lactobacillus kimchiensis DSM 24716: Folate Metabolism
Organism: Lactobacillus kimchiensis DSM 24716
11 reactions and 7 genes.
The model file names no subsystems; reactions are grouped by the subsystem or pathway that their identifiers have in BiGG, VMH, KEGG or MetaCyc, so a group may be only a fragment of its pathway.

1. Dihydrofolate reductase (DHFOR2)
   7,8-Dihydrofolate + NADP+ ⇌ NADPH + Folate  (cytosol)
   Genes: WP_057881367.1

2. Glycolaldehyde dehydrogenase (GCALDD), EC 1.2.1.21
   Glycolaldehyde + H2O + NAD+ → Glycolate + 2 H+ + NADH  (cytosol)

3. 5 formethyltetrahydrofolate cyclo ligase (FTHFCL), EC 6.3.3.2
   5-Formyltetrahydrofolate + ATP → ADP + 5,10-Methenyltetrahydrofolate + Phosphate  (cytosol)
   Genes: WP_083488964.1

4. Methenyltetrahydrofolate cyclohydrolase (MTHFC), EC 3.5.4.9
   H2O + 5,10-Methenyltetrahydrofolate ⇌ 10-Formyltetrahydrofolate + H+  (cytosol)
   Genes: WP_057879826.1 or WP_057881731.1

5. Methylenetetrahydrofolate dehydrogenase (NADP) (MTHFD), EC 1.5.1.5
   5,10-Methylenetetrahydrofolate + NADP+ ⇌ 5,10-Methenyltetrahydrofolate + NADPH  (cytosol)
   Genes: WP_057881731.1

6. Tetrahydrofolate aminomethyltransferase (THFAT), EC 2.1.2.10
   H2O + 5,10-Methenyltetrahydrofolate → 5-Formyltetrahydrofolate + H+  (cytosol)
   Genes: WP_057881653.1

7. 5-Formyltetrahydrofolate (GLUFT), EC 2.1.2.5
   5-Formyltetrahydrofolate + L-Glutamate + H+ → 5,6,7,8-Tetrahydrofolate + N-Formyl-L-glutamate  (cytosol)

8. Formate-tetrahydrofolate ligase (FTHFLi), EC 6.3.4.3
   ATP + Formate + 5,6,7,8-Tetrahydrofolate → 10-Formyltetrahydrofolate + ADP + Phosphate  (cytosol)
   Genes: WP_057879826.1

9. Glycine Cleavage System (GLYCL), EC 2.1.2.10
   Glycine + NAD+ + 5,6,7,8-Tetrahydrofolate → CO2 + 5,10-Methylenetetrahydrofolate + NADH + Ammonium  (cytosol)
   Genes: WP_057881765.1

10. 5,10-methylenetetrahydrofolate reductase (NADH) (MTHFR2), EC 1.5.1.20
   2 H+ + 5,10-Methylenetetrahydrofolate + NADH → 5-Methyltetrahydrofolate + NAD+  (cytosol)
   Genes: WP_057879925.1

11. 5,10-methylenetetrahydrofolate reductase (NADH) (MTHFR2_1), EC 1.5.1.20
   H+ + 5,10-Methylenetetrahydrofolate + NADH → 5-Methyltetrahydrofolate + NAD+  (cytosol)
   Genes: WP_057879925.1